Protein glycosylation in Salana multivorans

Class: Protein modification. Proteins placed by automatic annotation (unreviewed entries).

Other members. Genes: EDD28_0470 (A0A3N2D7Z2)
